Thiamine diphosphate biosynthesis in Mesoplasma coleopterae

Class: Cofactor biosynthesis. Proteins placed by automatic annotation (unreviewed entries).

Member: tRNA uracil 4-sulfurtransferase (EC 2.8.1.4). Genes: thiI (MCOLE_v1c06100, A0A2K8P2Y5)
  [ThiI sulfur-carrier protein]-S-sulfanyl-L-cysteine + a uridine in tRNA + 2 reduced [2Fe-2S]-[ferredoxin] + ATP + H(+) = [ThiI sulfur-carrier protein]-L-cysteine + a 4-thiouridine in tRNA + 2 oxidized [2Fe-2S]-[ferredoxin] + AMP + diphosphate [RHEA:24176]
  [ThiS sulfur-carrier protein]-C-terminal Gly-Gly-AMP + S-sulfanyl-L-cysteinyl-[cysteine desulfurase] + AH2 = [ThiS sulfur-carrier protein]-C-terminal-Gly-aminoethanethioate + L-cysteinyl-[cysteine desulfurase] + A + AMP + 2 H(+) [RHEA:43340]
